Organism: Olea europaea
Source: MapMan bin assignment (PLAZA 5.0)

Genes assigned to this bin (8):
Oeu024033.1 Oeu025865.1 Oeu028557.1 Oeu030743.1 Oeu043813.1 Oeu044616.2 Oeu048585.1 Oeu059450.2

MapMan bin: Enzyme classification > EC_1 oxidoreductases > EC_1.2 oxidoreductase acting on aldehyde or oxo group of donor
Identifier: 50.1.2
Parent bin: Enzyme classification > EC_1 oxidoreductases
